# Base excision repair - Dyadobacter chenwenxiniae
KEGG pathway dcn03410
Organism: Dyadobacter chenwenxiniae (Prokaryotes > Bacteria > Bacteroidota > Dyadobacter)
Derived from the reference map by orthology, which does not show that the pathway is active here.
Class: Genetic Information Processing > Replication and repair

[Genes]
nth (MUK70_24780): endonuclease III [K10773; EC 3.2.2.-, 4.2.99.18]
ung (MUK70_02200): uracil-DNA glycosylase [K03648; EC 3.2.2.27]
mutY (MUK70_19965): A/G-specific adenine glycosylase [K03575; EC 3.2.2.31]
MUK70_08870: DNA-3-methyladenine glycosylase [K03652; EC 3.2.2.21]
MUK70_01795: endonuclease [K05522; EC 3.2.2.-, 4.2.99.18]
MUK70_07300: DNA repair protein [K01247; EC 3.2.2.21]
MUK70_23005: DNA-3-methyladenine glycosylase I [K01246; EC 3.2.2.20]
xth (MUK70_08035): exodeoxyribonuclease III [K01142; EC 3.1.11.2]
MUK70_28020: exodeoxyribonuclease III [K01142; EC 3.1.11.2]
polA (MUK70_07465): DNA polymerase I [K02335; EC 2.7.7.7]
recJ (MUK70_22320): single-stranded-DNA-specific exonuclease RecJ [K07462; EC 3.1.-.-]
ligA (MUK70_16200): NAD-dependent DNA ligase LigA [K01972; EC 6.5.1.2]
